Siminovitchia fortis XLM16

Carbohydrate-active enzymes of this genome, by CAZy family (locus or protein name [GenBank protein]).
Taxonomy ID: 254758
Lineage: cellular organisms; Bacteria; Bacillati; Bacillota; Bacilli; Caryophanales; Bacillaceae; Siminovitchia
Glycoside Hydrolases (GH) in 11 proteins; GlycosylTransferases (GT) in 17 proteins; Carbohydrate Esterases (CE) in 7 proteins; Carbohydrate-Binding Modules (CBM) in 10 proteins

GH3 (1): QNH23_15265 [WHY81234.1]
GH13 (1): QNH23_09595 [WHY83589.1]
GH23 (1): QNH23_09375 [WHY83553.1]
GH73 (2): QNH23_14175 [WHY81038.1]; QNH23_11660 [WHY80593.1]
GH171 (1): QNH23_15260 [WHY81233.1]
GHnc (2): QNH23_07250 [WHY83162.1]; QNH23_06500 [WHY83022.1]
GT2 (2): QNH23_14150 [WHY81033.1]; QNH23_14105 [WHY81025.1]
GT4 (3): QNH23_05870 (BshA) [WHY82904.1]; QNH23_11165 [WHY80505.1]; QNH23_11245 [WHY80520.1]
GT14 (1): QNH23_11205 [WHY80512.1]
GT26 (1): QNH23_14190 [WHY81041.1]
GT28 (2): QNH23_01165 [WHY82069.1]; QNH23_08465 (MurG) [WHY83386.1]
GT51 (5): QNH23_05920 [WHY82913.1]; QNH23_11410 [WHY80551.1]; QNH23_02445 [WHY82287.1]; QNH23_17670 [WHY81672.1]; QNH23_09905 [WHY80292.1]
GT119 (3): QNH23_08470 (SpovE) [WHY83387.1]; QNH23_08700 [WHY83429.1]; QNH23_01265 (RodA) [WHY82087.1]
CE4 (5): QNH23_07810 [WHY83691.1]; QNH23_14985 [WHY81182.1]; QNH23_11420 [WHY80553.1]; QNH23_16705 [WHY83801.1]; QNH23_10445 (PdaA) [WHY80374.1]
CE9 (1): QNH23_15215 (NagA) [WHY81225.1]
CE14 (1): QNH23_05865 (Bshb1) [WHY82903.1]
CBM50 (4): QNH23_05630 [WHY82857.1]; QNH23_16745 [WHY81499.1]; QNH23_03755 (SafA) [WHY82514.1]; QNH23_03640 (SpoviD) [WHY82492.1]
CBM50+CBM50 (2): QNH23_07260 [WHY83164.1]; QNH23_00500 [WHY81946.1]
CBM50+CBM50+CBM50+CBM50 (1): QNH23_18000 [WHY81736.1]
CBM50+CBM50+CBM50+GH18 (1): QNH23_14375 [WHY81074.1]
CBM50+CBM50+GH18 (2): QNH23_14410 [WHY81080.1]; QNH23_15975 [WHY81362.1]